A KEGG organism pathway
Organism: Diabrotica virgifera virgifera (western corn rootworm) (Eukaryotes > Animals > Insects > Coleoptera)
Genes are placed on KEGG's reference pathway by orthology. The organism may not use every step.

Interactions and regulation (reference wiring, genes placed by orthology)
  Mtl group (Mtl, 114333529 [RAC1], 114333674 [RAC1], 114334329 [RAC1], 126889264 [RAC1], 126889426 [RAC1]) activates Pi3K92E/114340898 [PIK3R1_2_3].
  Pi3K92E/114340898 [PIK3R1_2_3] indirectly activates 114327649 [AKT].
  114327649 [AKT] indirectly activates Rel.
  Myd88 activates the complex of pll + 114326355 [IRAK4].
  The complex of pll + 114326355 [IRAK4] activates Traf6.
  Traf6 activates 114329340 [MAP3K7].
  114329340 [MAP3K7] activates 126889951 [IKBKB], lic and 126887778 [MAP2K4]/126886823 [MAP2K7] by phosphorylation.
  126889951 [IKBKB] phosphorylates cact.
  cact inhibits Rel.
  126887778 [MAP2K4]/126886823 [MAP2K7] phosphorylates bsk.
  bsk phosphorylates Jra.
  lic phosphorylates 126890511 [P38].
  126890511 [P38] activates Jra.
  Myd88 activates Traf6.
  114337736 [MAP3K7IP1] binds 114329340 [MAP3K7].
  126889951 [IKBKB] activates Rel.
  Traf6 activates 114329340 [MAP3K7].
  Dsor1 phosphorylates rl.
  rl activates Jra.
  Myd88 activates pll.
  114326355 [IRAK4] binds Traf6.
  114326355 [IRAK4] activates pll by phosphorylation.

Genes
  114324171: uncharacterized protein LOC114324171 [K01371; EC 3.4.22.38]
  114335561: procathepsin L [K01371; EC 3.4.22.38]
  126892061: cathepsin L-like proteinase [K01371; EC 3.4.22.38]
  126893277: cathepsin L-like proteinase [K01371; EC 3.4.22.38]
  114333529: ras-related C3 botulinum toxin substrate 1-like [K04392]
  114333674: ras-related protein Rac1 [K04392]
  114334329: uncharacterized protein LOC114334329 [K04392]
  Mtl (126880636): ras-related C3 botulinum toxin substrate 1 [K04392]
  126889264: ras-like GTP-binding protein RhoL [K04392]
  126889426: ras-related C3 botulinum toxin substrate 1-like [K04392]
  Pi3K92E (114344837): phosphatidylinositol 4,5-bisphosphate 3-kinase catalytic subunit beta isoform [K00922; EC 2.7.1.153]
  114340898: phosphatidylinositol 3-kinase regulatory subunit alpha-like isoform X1 [K02649]
  114327649: RAC serine/threonine-protein kinase [K04456; EC 2.7.11.1]
  114333873: toll-interacting protein [K05402]
  Myd88 (114324969): myeloid differentiation primary response protein MyD88 [K04729]
  114326355: protein Tube isoform X1 [K04733; EC 2.7.11.1]
  pll (114332080): serine/threonine-protein kinase pelle [K04730; EC 2.7.11.1]
  Traf6 (114329212): TNF receptor-associated factor 6 isoform X1 [K03175; EC 2.3.2.27]
  114337736: TGF-beta-activated kinase 1 and MAP3K7-binding protein 1-like [K04403]
  114329340: mitogen-activated protein kinase kinase kinase 7 isoform X1 [K04427; EC 2.7.11.25]
  126889951: uncharacterized protein LOC126889951 [K07209; EC 2.7.11.10]
  cact (126880581): NF-kappa-B inhibitor cactus [K04734]
  Rel (126887133): nuclear factor NF-kappa-B p110 subunit isoform X1 [K02580]
  Dsor1 (114343473): dual specificity mitogen-activated protein kinase kinase dSOR1 isoform X2 [K04368; EC 2.7.12.2]
  rl (114330501): mitogen-activated protein kinase 1 [K04371; EC 2.7.11.24]
  lic (114335455): dual specificity mitogen-activated protein kinase kinase 6 [K04432; EC 2.7.12.2]
  126887778: dual specificity mitogen-activated protein kinase kinase 4-like [K04430; EC 2.7.12.2]
  126886823: dual specificity mitogen-activated protein kinase kinase 7-like isoform X1 [K04431; EC 2.7.12.2]
  126890511: mitogen-activated protein kinase p38b-like [K04441; EC 2.7.11.24]
  bsk (114332949): stress-activated protein kinase JNK isoform X1 [K04440; EC 2.7.11.24]
  Jra (114334465): transcription factor Jun [K04448]
  IKKepsilon (126882003): serine/threonine-protein kinase TBK1 [K05410; EC 2.7.11.10]

The pathway described above: Toll-like receptor signaling pathway - Diabrotica virgifera virgifera (western corn rootworm)
KEGG pathway dvv04620
Class: Organismal Systems > Immune system
